L-serine biosynthesis in Kwoniella heveanensis BCC8398

Class: Amino-acid biosynthesis. Proteins placed by automatic annotation (unreviewed entries).

Sub-pathway: L-serine from 3-phospho-D-glycerate
Step 2 of 3: phosphoserine transaminase (EC 2.6.1.52). Genes: I316_07120 (A0A1B9GJK6)
  O-phospho-L-serine + 2-oxoglutarate = 3-phosphooxypyruvate + L-glutamate [RHEA:14329]
  4-(phosphooxy)-L-threonine + 2-oxoglutarate = (R)-3-hydroxy-2-oxo-4-phosphooxybutanoate + L-glutamate [RHEA:16573]
